A KEGG organism pathway
Organism: Capnocytophaga canimorsus (Prokaryotes > Bacteria > Bacteroidota > Capnocytophaga)
Projected from a reference pathway through KEGG orthologs, so not all of it need apply to this organism.

Reactions:
Glucosylceramide => N-Acylsphingosine. Glucosylceramide + H2O <=> D-Glucose + N-Acylsphingosine (R01498, EC 3.2.1.45). Catalysed by glucosylceramidase: Ccan_14050.
Lactosylceramide => Glucosylceramide. Lactosylceramide + H2O <=> Glucosylceramide + D-Galactose (R03355, EC 3.2.1.23). Catalysed by beta-galactosidase: Ccan_01530, Ccan_17480, Ccan_15520.
Gangliotriaosylceramide-II3 sulfate => Lactosylceramide sulfate. Gangliotriaosylceramide-II3 sulfate + H2O <=> Lactosylceramide sulfate + N-Acetyl-D-galactosamine (R12963, EC 3.2.1.52). Catalysed by hexosaminidase: Ccan_16820, Ccan_20090, Ccan_03860, Ccan_04040.
GM4 => Galactosylceramide. Galactosylceramide + N-Acetylneuraminate <=> GM4 + H2O (R04018, EC 3.2.1.18). Catalysed by sialidase-1: Ccan_04790.
Globoside => alpha-D-Galactosyl-(1->4)-beta-D-galactosyl-(1->4)-beta-D-glucosyl-(1<->1)-ceramide. alpha-D-Galactosyl-(1->4)-beta-D-galactosyl-(1->4)-beta-D-glucosyl-(1<->1)-ceramide + N-Acetyl-D-galactosamine <=> Globoside + H2O (R04184, EC 3.2.1.52). Catalysed by hexosaminidase: Ccan_16820, Ccan_20090, Ccan_03860, Ccan_04040.
N-Acetyl-D-galactosaminyl-(N-acetylneuraminyl)-D-galactosyl-D-glucosylceramide => GM3. N-Acetyl-D-galactosaminyl-(N-acetylneuraminyl)-D-galactosyl-D-glucosylceramide + H2O <=> GM3 + N-Acetyl-D-galactosamine (R04586, EC 3.2.1.52). Catalysed by hexosaminidase: Ccan_16820, Ccan_20090, Ccan_03860, Ccan_04040.
GM3 => Lactosylceramide. Lactosylceramide + N-Acetylneuraminate <=> GM3 + H2O (R03491, EC 3.2.1.18). Catalysed by sialidase-1: Ccan_04790.
GA2 => Lactosylceramide. GA2 + H2O <=> Lactosylceramide + N-Acetyl-D-galactosamine (R03492, EC 3.2.1.52). Catalysed by hexosaminidase: Ccan_16820, Ccan_20090, Ccan_03860, Ccan_04040.
D-Glucosylsphingosine => Sphingosine. D-Glucosylsphingosine + H2O <=> D-Glucose + Sphingosine (R13178, EC 3.2.1.45). Catalysed by glucosylceramidase: Ccan_14050.

This pathway is Sphingolipid metabolism - Capnocytophaga canimorsus.
KEGG pathway ccm00600
Class: Metabolism > Lipid metabolism
